Organism: Pontibacter ummariensis. Proteins placed by automatic annotation (unreviewed entries).

Sub-pathway: malonyl-CoA from acetyl-CoA
Step 1 of 1: biotin carboxylase (EC 6.3.4.14). Genes: SAMN06296052_102330 (A0A239C575)
  N(6)-biotinyl-L-lysyl-[protein] + hydrogencarbonate + ATP = N(6)-carboxybiotinyl-L-lysyl-[protein] + ADP + phosphate + H(+) [RHEA:13501]
Step 1 of 1: acetyl-CoA carboxytransferase (EC 2.1.3.15). Genes: accA (SAMN06296052_10251, A0A239BM10), accD (SAMN06296052_114135, A0A239HS70)
  N(6)-carboxybiotinyl-L-lysyl-[protein] + acetyl-CoA = N(6)-biotinyl-L-lysyl-[protein] + malonyl-CoA [RHEA:54728]

Not placed at a step:
Other members. Genes: SAMN06296052_102249 (A0A239BZL7)

Pathway: malonyl-CoA biosynthesis (lipid metabolism) in Pontibacter ummariensis.
